One subsystem of AGORA2 Leuconostoc citreum LBAE E16, a genome-scale metabolic model of Leuconostoc citreum LBAE E16, version 2.01: 18 reactions and 11 genes.
Reactions are grouped by the subsystem they have in other AGORA2 strains.

- Dihydroneopterin → 2-Amino-4-hydroxy-6-hydroxymethyl-7,8-dihydropteridine + glycolaldehyde in the cytoplasm. dihydroneopterin aldolase (EC 4.1.2.25), encoded by LEUCOE16_RS06550. MetaNetX MNXR1567.
- 2-Amino-4-hydroxy-6-hydroxymethyl-7,8-dihydropteridine + 4-Aminobenzoate → Dihydropteroate + H2O in the cytoplasm. dihydropteroate synthase (EC 2.5.1.15), encoded by LEUCOE16_RS06525. MetaNetX MNXR1587.
- ATP + Dihydropteroate + L-glutamate → ADP + 7,8-Dihydrofolate + H+ + phosphate in the cytoplasm. dihydrofolate synthase (EC 6.3.2.12), encoded by (LEUCOE16_RS02540 or LEUCOE16_RS03400 or LEUCOE16_RS06535) and (LEUCOE16_RS03400 or LEUCOE16_RS02540 or LEUCOE16_RS06535). MetaNetX MNXR32670.
- 7,8-Dihydrofolate + NADP+ ⇌ Folate + NADPH in the cytoplasm. dihydrofolate reductase (EC 1.5.1.3), encoded by LEUCOE16_RS01910. MetaNetX MNXR2269.
- 7,8-Dihydrofolate + H+ + NADPH ⇌ NADP+ + 5,6,7,8-Tetrahydrofolate in the cytoplasm. Dihydrofolate Reductase (EC 1.5.1.3), encoded by LEUCOE16_RS01910. Rhea 15012; KEGG R00939; MetaNetX MNXR97401.
- ATP + L-glutamate + 5,6,7,8-Tetrahydrofolate → ADP + H+ + phosphate + Tetrahydrofolyl-[Glu](2) in the cytoplasm. TetrahydrofolateL-glutamate gamma-ligase (ADP-forming) (EC 6.3.2.17), encoded by (LEUCOE16_RS02540 or LEUCOE16_RS06535 or LEUCOE16_RS03400) and (LEUCOE16_RS02540 or LEUCOE16_RS03400 or LEUCOE16_RS06535). MetaNetX MNXR82872.
- ATP + Formate + 5,6,7,8-Tetrahydrofolate → 10-Formyltetrahydrofolate + ADP + phosphate in the cytoplasm. Formate-Tetrahydrofolate Ligase (EC 6.3.2.17), encoded by LEUCOE16_RS05235. MetaNetX MNXR2319.
- 10-Formyltetrahydrofolate + ATP + 4 L-glutamate → 10-formyltetrahydrofolate-[Glu](5) + ADP + 3 H2O + H+ + phosphate in the cytoplasm. Folylpolyglutamate Synthetase (10Fthf) (EC 6.3.2.17), encoded by (LEUCOE16_RS02540 or LEUCOE16_RS03400 or LEUCOE16_RS06535) and (LEUCOE16_RS02540 or LEUCOE16_RS03400 or LEUCOE16_RS06535). MetaNetX MNXR81305.
- H2O + 5,10-Methenyltetrahydrofolate ⇌ 10-Formyltetrahydrofolate + H+ in the cytoplasm. Methenyltetrahydrofolate Cyclohydrolase (EC 3.5.4.9), encoded by LEUCOE16_RS05235 or (LEUCOE16_RS07610 and LEUCOE16_RS07610). Rhea 23703; KEGG R01655; MetaNetX MNXR101748.
- 2-Amino-4-hydroxy-6-hydroxymethyl-7,8-dihydropteridine + ATP → 2-Amino-4-hydroxy-6-hydroxymethyl-7,8-dihydropteridine diphosphate + AMP + H+ in the cytoplasm. 2-amino-4-hydroxy-6-hydroxymethyldihydropteridine diphosphokinase (EC 2.7.6.3), encoded by LEUCOE16_RS06545. MetaNetX MNXR55638.
- 2-Amino-4-hydroxy-6-hydroxymethyl-7,8-dihydropteridine diphosphate + 4-Aminobenzoate → Dihydropteroate + Diphosphate in the cytoplasm. dihydropteroate synthase (EC 2.5.1.15), encoded by LEUCOE16_RS06525. MetaNetX MNXR69004.
- 5-formyltetrahydrofolate(2-) + ATP → ADP + 5,10-Methenyltetrahydrofolate + phosphate in the cytoplasm. 5-Formethyltetrahydrofolate Cyclo-Ligase (EC 6.3.3.2), encoded by LEUCOE16_RS01490. Rhea 10491; KEGG R02301; MetaNetX MNXR99668.
- 5,10-Methylenetetrahydrofolate + NADP+ ⇌ 5,10-Methenyltetrahydrofolate + NADPH in the cytoplasm. Methylenetetrahydrofolate Dehydrogenase (NADP) (EC 1.5.1.5), encoded by LEUCOE16_RS07610 and LEUCOE16_RS07610. Rhea 22815; KEGG R01220; MetaNetX MNXR101749.
- 5-Methyltetrahydrofolate + NADP+ ⇌ 2 H+ + 5,10-Methylenetetrahydrofolate + NADPH in the cytoplasm. methylenetetrahydrofolate reductase NADPH2 (EC 1.5.1.20), no gene assigned. MetaNetX MNXR3645.
- GTP + H2O → Formamidopyrimidine nucleoside triphosphate in the cytoplasm. GTP 7, 8-8, 9-Dihydrolase (EC 3.5.4.16), encoded by LEUCOE16_RS06540. MetaNetX MNXR2834.
- Formamidopyrimidine nucleoside triphosphate + H2O → 2,5-Diaminopyrimidine nucleoside triphosphate + Formate + H+ in the cytoplasm. Formamidopyrimidine Nucleoside Triphosphate 7, 8-8, 9-Dihydrolase (EC 3.5.4.16), encoded by LEUCOE16_RS06540. MetaNetX MNXR85297.
- 2,5-Diaminopyrimidine nucleoside triphosphate → 2,5-Diamino-6-(5-triphosphoryl-3,4-trihydroxy-2-oxopentyl)- amino-4-oxopyrimidine in the cytoplasm. GTP 7, 8-8, 9-Dihydrolase (EC 3.5.4.16), encoded by LEUCOE16_RS06540. MetaNetX MNXR74388.
- 7,8-dihydroneopterin 3-triphosphate(4-) + H2O → 2,5-Diamino-6-(5-triphosphoryl-3,4-trihydroxy-2-oxopentyl)- amino-4-oxopyrimidine in the cytoplasm. 2-Amino-4-Hydroxy-6- (Erythro-1, 2, 3-Trihydroxypropyl) Dihydropteridine Triphosphate 7, 8-8, 9-Dihydrolase (EC 3.5.4.16), encoded by LEUCOE16_RS06540. MetaNetX MNXR74304.

Genes: LEUCOE16_RS01910, LEUCOE16_RS02540, LEUCOE16_RS03400, LEUCOE16_RS06535, LEUCOE16_RS06550, LEUCOE16_RS06525, LEUCOE16_RS01490, LEUCOE16_RS05235, LEUCOE16_RS06545, LEUCOE16_RS07610, LEUCOE16_RS06540

Subsystem: Folate metabolism